Organism: Dissostichus mawsoni. Proteins placed by automatic annotation (unreviewed entries).

Sub-pathway: UDP-alpha-D-glucuronate from UDP-alpha-D-glucose
Step 1 of 1: UDP-glucose 6-dehydrogenase (EC 1.1.1.22). Genes: F7725_005468 (A0A7J5YSI7)
  UDP-alpha-D-glucose + 2 NAD(+) + H2O = UDP-alpha-D-glucuronate + 2 NADH + 3 H(+) [RHEA:23596]

Pathway: UDP-alpha-D-glucuronate biosynthesis (nucleotide-sugar biosynthesis) in Dissostichus mawsoni.
